Pathway: Pantothenate and CoA biosynthesis - Sphingosinithalassobacter sp. LHW66-3
KEGG pathway splw00770
Organism: Sphingosinithalassobacter sp. LHW66-3 (Prokaryotes > Bacteria > Alphaproteobacteria > Sphingosinithalassobacter)
Projected from a reference pathway through KEGG orthologs, so not all of it need apply to this organism.
Only part of this genome's gene assignments is listed here.
Class: Metabolism > Metabolism of cofactors and vitamins

Reactions:
Pantetheine 4'-phosphate <=> Dephospho-CoA. ATP + Pantetheine 4'-phosphate <=> Diphosphate + Dephospho-CoA (R03035, EC 2.7.7.3). Catalysed by pantetheine-phosphate adenylyltransferase: coaD (ACQ450_06885).
Pantetheine 4'-phosphate <=> Dephospho-CoA. Dephospho-CoA + H2O <=> Pantetheine 4'-phosphate + AMP (R03036, EC 3.6.1.9). Catalysed by nucleoside triphosphate diphosphatase: mazG (ACQ450_02415).
